UMP biosynthesis via de novo pathway in Shewanella psychrophila

Class: Pyrimidine metabolism. Proteins placed by automatic annotation (unreviewed entries).

Sub-pathway: (S)-dihydroorotate from bicarbonate
Step 1 of 3: carbamoyl-phosphate synthase (glutamine-hydrolyzing) (EC 6.3.5.5); glutaminase (EC 3.5.1.2). Genes: carA (Sps_04266, A0A1S6HV54)
  hydrogencarbonate + L-glutamine + 2 ATP + H2O = carbamoyl phosphate + L-glutamate + 2 ADP + phosphate + 2 H(+) [RHEA:18633]
  L-glutamine + H2O = L-glutamate + NH4(+) [RHEA:15889]
Step 1 of 3: carbamoyl-phosphate synthase (glutamine-hydrolyzing) (EC 6.3.5.5); carbamoyl-phosphate synthase (ammonia) (EC 6.3.4.16). Genes: carB (Sps_04265, A0A1S6HVB6)
  hydrogencarbonate + L-glutamine + 2 ATP + H2O = carbamoyl phosphate + L-glutamate + 2 ADP + phosphate + 2 H(+) [RHEA:18633]
  hydrogencarbonate + NH4(+) + 2 ATP = carbamoyl phosphate + 2 ADP + phosphate + 2 H(+) [RHEA:18029]
Step 2 of 3: aspartate carbamoyltransferase (EC 2.1.3.2). Genes: pyrB (Sps_03878, A0A1S6HTW1)
  carbamoyl phosphate + L-aspartate = N-carbamoyl-L-aspartate + phosphate + H(+) [RHEA:20013]
Step 3 of 3: dihydroorotase (EC 3.5.2.3). Genes: pyrC (Sps_04532, A0A1S6HVM5)
  (S)-dihydroorotate + H2O = N-carbamoyl-L-aspartate + H(+) [RHEA:24296]

Sub-pathway: orotate from (S)-dihydroorotate (quinone route)
Step 1 of 1: dihydroorotate dehydrogenase (quinone) (EC 1.3.5.2). Genes: pyrD (Sps_00597, A0A1S6HJT9)
  (S)-dihydroorotate + a quinone = orotate + a quinol [RHEA:30187]

Sub-pathway: UMP from orotate
Step 1 of 2: orotate phosphoribosyltransferase (EC 2.4.2.10). Genes: pyrE (Sps_03307, A0A1S6HSE6)
  orotidine 5'-phosphate + diphosphate = orotate + 5-phospho-alpha-D-ribose 1-diphosphate [RHEA:10380]
Step 2 of 2: orotidine-5'-phosphate decarboxylase (EC 4.1.1.23). Genes: pyrF (Sps_00821, A0A1S6HKH8)
  orotidine 5'-phosphate + H(+) = UMP + CO2 [RHEA:11596]

Not placed at a step:
Member: dihydroorotate oxidase (fumarate) (EC 1.3.98.1). Genes: Sps_04212 (A0A1S6HV66)
  (S)-dihydroorotate + fumarate = orotate + succinate [RHEA:30059]
